Organism: Anoxybacteroides amylolyticum. Proteins placed by automatic annotation (unreviewed entries).

Sub-pathway: IMP from hypoxanthine
Step 1 of 1: hypoxanthine phosphoribosyltransferase (EC 2.4.2.8). Genes: hpt (GFC30_123, A0A167T1M6)
  GMP + diphosphate = guanine + 5-phospho-alpha-D-ribose 1-diphosphate [RHEA:25424]
  IMP + diphosphate = hypoxanthine + 5-phospho-alpha-D-ribose 1-diphosphate [RHEA:17973]

Pathway: IMP biosynthesis via salvage pathway (purine metabolism) in Anoxybacteroides amylolyticum.
